Pentose phosphate pathway in Sphingomonas oligophenolica

Class: Carbohydrate degradation. Proteins placed by automatic annotation (unreviewed entries).

Sub-pathway: D-glyceraldehyde 3-phosphate and beta-D-fructose 6-phosphate from D-ribose 5-phosphate and D-xylulose 5-phosphate (non-oxidative stage)
Step 2 of 3: transaldolase (EC 2.2.1.2). Genes: tal (EAH84_10820, A0A502CH99)
  D-sedoheptulose 7-phosphate + D-glyceraldehyde 3-phosphate = D-erythrose 4-phosphate + beta-D-fructose 6-phosphate [RHEA:17053]

Sub-pathway: D-ribulose 5-phosphate from D-glucose 6-phosphate (oxidative stage)
Step 1 of 3: glucose-6-phosphate dehydrogenase (NADP(+)) (EC 1.1.1.49); glucose-6-phosphate dehydrogenase [NAD(P)(+)] (EC 1.1.1.363). Genes: zwf (EAH84_13460, A0A502CA00)
  D-glucose 6-phosphate + NADP(+) = 6-phospho-D-glucono-1,5-lactone + NADPH + H(+) [RHEA:15841]
Step 2 of 3: 6-phosphogluconolactonase (EC 3.1.1.31). Genes: pgl (EAH84_13465, A0A502C9S8)
  6-phospho-D-glucono-1,5-lactone + H2O = 6-phospho-D-gluconate + H(+) [RHEA:12556]

Not placed at a step:
Other members. Genes: gnd (EAH84_10815, A0A502CGP5)
